Bacterial chemotaxis - Citrobacter sedlakii
KEGG pathway csed02030
Organism: Citrobacter sedlakii (Prokaryotes > Bacteria > Enterobacteria > Citrobacter)
Derived from the reference map by orthology, which does not show that the pathway is active here.
Class: Cellular Processes > Cell motility

Chemotaxis is the process by which cells sense chemical gradients in their environment and then move towards more favorable conditions. In chemotaxis, events at the receptors control autophosphorylation of the CheA histidine kinase, and the phosphohistidine is the substrate for the response regulator CheY, which catalyzes the transfer of the phosphoryl group to a conserved aspartate. The resulting CheY-P can interact with the switch mechanism in the motor. This interaction causes a change in behavior, such as in direction or speed of rotation of flagella.

## Interactions and regulation (reference wiring, genes placed by orthology)
  cheA activates cheY, cheB and JY391_07485 [cheV] by phosphorylation.
  cheB activates and inhibits tsr group (tsr, tar, JY391_11215 [mcp], JY391_18810 [mcp], JY391_11330 [tsr], JY391_19605 [tsr], JY391_19730 [tsr], JY391_03335 [tar]) and JY391_03330 [aer] by demethylation.
  JY391_03330 [aer] activates the complex of cheW + cheA.
  tsr group activates the complex of cheW + cheA.
  cheY acts indirectly on the complex of fliN + fliM + fliG.
  The complex of fliN + fliM + fliG acts indirectly on the complex of motA + motB.
  cheR activates and inhibits tsr group and JY391_03330 [aer] by methylation.
  cheZ inhibits cheY by dephosphorylation.
  fliN inhibits cheY by dephosphorylation.
  Maltose activates malE.
  malE activates tar/JY391_03335 [tar].
  tar/JY391_03335 [tar] activates the complex of cheW + cheA.
  D-Ribose activates rbsB.
  D-Galactose activates mglB.
  Dipeptide activates JY391_00950 [dppA].
  Serine activates JY391_11330 [tsr] group (tsr, JY391_11330 [tsr], JY391_19605 [tsr], JY391_19730 [tsr]).
  JY391_11330 [tsr] group activates the complex of cheW + cheA.
  L-Aspartate activates tar/JY391_03335 [tar].

## Genes
  cheR (JY391_09385): protein-glutamate O-methyltransferase CheR [K00575; EC 2.1.1.80]
  fliG (JY391_09095): flagellar motor switch protein FliG [K02410]
  fliM (JY391_09065): flagellar motor switch protein FliM [K02416]
  fliN (JY391_09060): flagellar motor switch protein FliN [K02417]
  motA (JY391_09330): flagellar motor stator protein MotA [K02556]
  motB (JY391_09335): flagellar motor protein MotB [K02557]
  JY391_11215: HAMP domain-containing protein [K03406]
  JY391_18810: Tar ligand binding domain-containing protein [K03406]
  cheA (JY391_09340): chemotaxis protein CheA [K03407; EC 2.7.13.3]
  cheW (JY391_09345): chemotaxis protein CheW [K03408]
  cheB (JY391_09390): protein-glutamate methylesterase/protein glutamine deamidase [K03412; EC 3.1.1.61, 3.5.1.44]
  cheY (JY391_09395): chemotaxis response regulator CheY [K03413]
  cheZ (JY391_09400): protein phosphatase CheZ [K03414]
  JY391_07485: chemotaxis protein CheV [K03415]
  JY391_03330: PAS domain-containing protein [K03776]
  tsr (JY391_03485): methyl-accepting chemotaxis protein [K05874]
  JY391_11330: Tar ligand binding domain-containing protein [K05874]
  JY391_19605: methyl-accepting chemotaxis protein [K05874]
  JY391_19730: Tar ligand binding domain-containing protein [K05874]
  JY391_03335: MCP four helix bundle domain-containing protein [K05875]
  tar (JY391_09380): methyl-accepting chemotaxis protein II [K05875]
  malE (JY391_20860): maltose/maltodextrin ABC transporter substrate-binding protein MalE [K10108]
  rbsB (JY391_22295): ribose ABC transporter substrate-binding protein RbsB [K10439]
  mglB (JY391_08120): galactose/glucose ABC transporter substrate-binding protein MglB [K10540]
  JY391_00950: ABC transporter substrate-binding protein [K12368]
